Organism: Rattus norvegicus (translated from human by orthology)

Regulation collected from pathway and interaction resources:
- A0A0G2JSI8 regulates transcription of [this gene product] [HTRIdb; PMID 20610535]
- Foxp3 regulates transcription of [this gene product] [HTRIdb; PMID 20554955]
- Binding partners, no direction known: Gramd2b [HuRI, IntAct; PMID 25416956, 32296183]; Ikbkg [InnateDB, Lit-BM-17; PMID 20098747]; Plekhf2 [HuRI, IntAct; PMID 25416956, 32296183]

Target: Frmd8
Identifier: Q5U2R3
Protein name: FERM domain-containing protein 8